Hydrogen sulfide biosynthesis in Paracoccus liaowanqingii

Class: Sulfur metabolism. Proteins placed by automatic annotation (unreviewed entries).

Sub-pathway: sulfite from sulfate
Step 1 of 3: sulfate adenylyltransferase (EC 2.7.7.4); adenylyl-sulfate kinase (EC 2.7.1.25). Genes: cysC (E4L95_10670, A0A4Z1CAK3)
  sulfate + ATP + H(+) = adenosine 5'-phosphosulfate + diphosphate [RHEA:18133]
  adenosine 5'-phosphosulfate + ATP = 3'-phosphoadenylyl sulfate + ADP + H(+) [RHEA:24152]
